AGORA2 Flavonifractor plautii ERR1022446: genome-scale metabolic model of Flavonifractor plautii ERR1022446 (version 2.01)
AGORA2 reconstructs the metabolism of human-associated microbes: drafts from KBase/ModelSEED refined with the DEMETER pipeline (Heinken et al. 2023, PMID 36658342).

The model has 1076 reactions, 1022 metabolites and 785 genes. Metabolites by compartment: cytosol 906, extracellular space 116.

Subsystems (reactions, genes):
- Glycerophospholipid metabolism: 137, 18
- Transport, extracellular: 128, 149
- Exchange/demand reaction: 124, 114
- Fatty acid synthesis: 106, 19
- Cell wall biosynthesis: 53, 29
- Nucleotide interconversion: 45, 33
- Valine, leucine, and isoleucine metabolism: 27, 29
- Vitamin B12 metabolism: 26, 17
- Glycolysis/gluconeogenesis: 26, 44
- Pyrimidine synthesis: 23, 20
- Peptide metabolism: 18, 5
- Arginine and proline metabolism: 17, 19
- Pyruvate metabolism: 17, 33
- Glycine, serine, alanine, and threonine metabolism: 15, 19
- Butanoate metabolism: 14, 23
- Methionine and cysteine metabolism: 14, 18
- Ubiquinone and other terpenoid-quinone biosynthesis: 14, 2
- Aminosugar metabolism: 13, 18
- Pyrimidine catabolism: 13, 9
- Pentose phosphate pathway: 13, 19
- NAD metabolism: 12, 11
- Purine synthesis: 11, 10
- Starch and sucrose metabolism: 11, 6
- Histidine metabolism: 11, 11
- Terpenoid backbone biosynthesis: 11, 7
- Phenylalanine metabolism: 11, 14
- Purine catabolism: 10, 15
- Folate metabolism: 10, 10
- Fatty acid oxidation: 8, 9
- CoA synthesis: 8, 8
- Alanine and aspartate metabolism: 8, 14
- Propanoate metabolism: 7, 10
- Lysine metabolism: 7, 7
- Vitamin B6 metabolism: 7, 5
- Reactions with no subsystem: 7, 14
- Pentose and glucuronate interconversions: 7, 8
- Citric acid cycle: 7, 13
- Urea cycle: 6, 7
- Fructose and mannose metabolism: 6, 9
- Heme synthesis: 5, 5
- Glutamate metabolism: 5, 9
- Glyoxylate and dicarboxylate metabolism: 5, 5
- Nucleotide salvage pathway: 4, 2
- Cholesterol metabolism: 4, 3
- Vitamin B2 metabolism: 4, 4
- Plant polysaccharide degradation: 4, 2
- Unassigned: 4, 3
- Inositol phosphate metabolism: 3, 2
- Beta-alanine metabolism: 3, 1
- Ascorbate and aldarate metabolism: 3, 2
- Galactose metabolism: 3, 3
- Glutathione metabolism: 2, 5
- tRNA Charging: 2, 2
- ROS detoxification: 2, 4
- Thiamine metabolism: 2, 7
- Carbon fixation pathways in prokaryotes: 1, 3
- Aminobenzoate degradation: 1, 2
- Tryptophan metabolism: 1, 6
- Biotin metabolism: 1, 3
- Benzoate degradation: 1, 2
- Squalene and cholesterol synthesis: 1, 0
- Nitrogen metabolism: 1, 1
- Oxidative phosphorylation: 1, 2
- Lipoate metabolism: 1, 3
- Selenoamino acid metabolism: 1, 2
- Naphthalene degradation: 1, 4
- Sulfur metabolism: 1, 2
- Tyrosine metabolism: 1, 5